External stimuli response > pathogen > pattern-triggered immunity (PTI) network > fungal elicitor response > chitin receptor protein kinase (CEBiP)
Petunia axillaris, MapMan bin assignment (PLAZA 5.0)

Identifier: 26.9.1.2.2
Parent bin: External stimuli response > pathogen > pattern-triggered immunity (PTI) network > fungal elicitor response

Genes assigned to this bin (1):
- Peaxi162Scf00362g00249
